# Protein biosynthesis > organelle machinery > plastidial ribosome > plastidial ribosome-associated proteins

Organism: Panicum hallii
Source: MapMan bin assignment (PLAZA 5.0)

Protein biosynthesis > organelle machinery > plastidial ribosome > plastidial ribosome-associated proteins > hibernation-promoting factor (PSRP1) (1):
- Pahal.9G004400

Protein biosynthesis > organelle machinery > plastidial ribosome > plastidial ribosome-associated proteins > ribosome biogenesis factor (PAC) (1):
- Pahal.3G291800

Protein biosynthesis > organelle machinery > plastidial ribosome > plastidial ribosome-associated proteins > ribosome biogenesis factor (CRASS) (1):
- Pahal.3G343600

Protein biosynthesis > organelle machinery > plastidial ribosome > plastidial ribosome-associated proteins > ribosome biogenesis factor (RsgA) (1):
Pahal.7G119500

Protein biosynthesis > organelle machinery > plastidial ribosome > plastidial ribosome-associated proteins > ribosome biogenesis factor (CGL20) (1):
Pahal.1G306000

Protein biosynthesis > organelle machinery > plastidial ribosome > plastidial ribosome-associated proteins > ribosome biogenesis factor (RBF1) (1):
Pahal.4G334700

Protein biosynthesis > organelle machinery > plastidial ribosome > plastidial ribosome-associated proteins > ribosome biogenesis GTPase (RgbA) (1):
- Pahal.3G270100

Identifier: 17.7.2.3
Parent bin: Protein biosynthesis > organelle machinery > plastidial ribosome
Child terms with annotated genes: Protein biosynthesis > organelle machinery > plastidial ribosome > plastidial ribosome-associated proteins > hibernation-promoting factor (PSRP1) (1); Protein biosynthesis > organelle machinery > plastidial ribosome > plastidial ribosome-associated proteins > ribosome biogenesis factor (PAC) (1); Protein biosynthesis > organelle machinery > plastidial ribosome > plastidial ribosome-associated proteins > ribosome biogenesis factor (CRASS) (1); Protein biosynthesis > organelle machinery > plastidial ribosome > plastidial ribosome-associated proteins > ribosome biogenesis factor (RsgA) (1); Protein biosynthesis > organelle machinery > plastidial ribosome > plastidial ribosome-associated proteins > ribosome biogenesis factor (CGL20) (1); Protein biosynthesis > organelle machinery > plastidial ribosome > plastidial ribosome-associated proteins > ribosome biogenesis factor (RBF1) (1); Protein biosynthesis > organelle machinery > plastidial ribosome > plastidial ribosome-associated proteins > ribosome biogenesis GTPase (RgbA) (1)
